Histidine metabolism in Halotalea alkalilenta IHB B 13600
Subsystem of EMBL GEMs Halotalea alkalilenta IHB B 13600, a genome-scale metabolic model of Halotalea alkalilenta IHB B 13600. It holds 11 reactions and 15 genes.
The model file names no subsystems; reactions are grouped by the subsystem or pathway that their identifiers have in BiGG, VMH, KEGG or MetaCyc, so a group may be only a fragment of its pathway.

- Allantoate + H2O ⇌ (-)-Ureidoglycolate + Urea in the cytosol. Allantoate amidinohydrolase  reversible (EC 3.5.3.4), encoded by WP_064122075.1.
- ATP + Alpha-D-Ribose 5-phosphate ⇌ AMP + H+ + 5-Phospho-alpha-D-ribose 1-diphosphate in the cytosol. Phosphoribosylpyrophosphate synthetase (EC 2.7.6.1), encoded by WP_064124385.1.
- ATP + 5-Phospho-alpha-D-ribose 1-diphosphate → Diphosphate + 1-(5-Phosphoribosyl)-ATP in the cytosol. ATP phosphoribosyltransferase (EC 2.4.2.17), encoded by WP_064122467.1.
- H2O + 1-(5-Phosphoribosyl)-ATP → H+ + Diphosphate + 1-(5-Phosphoribosyl)-AMP in the cytosol. Phosphoribosyl-ATP pyrophosphatase (EC 3.6.1.31), encoded by WP_064124316.1.
- H2O + 1-(5-Phosphoribosyl)-AMP → 1-(5-Phosphoribosyl)-5-[(5-phosphoribosylamino)methylideneamino]imidazole-4-carboxamide in the cytosol. Phosphoribosyl-AMP cyclohydrolase (EC 3.5.4.19), encoded by WP_082890622.1.
- 1-(5-Phosphoribosyl)-5-[(5-phosphoribosylamino)methylideneamino]imidazole-4-carboxamide ⇌ 5-[(5-phospho-1-deoxyribulos-1-ylamino)methylideneamino]-1-(5-phosphoribosyl)imidazole-4-carboxamide in the cytosol. 1-(5-phosphoribosyl)-5-[(5-phosphoribosylamino)methylideneamino)imidazole-4-carboxamide isomerase (EC 5.3.1.16), encoded by WP_064121113.1.
- L-Glutamine + 5-[(5-phospho-1-deoxyribulos-1-ylamino)methylideneamino]-1-(5-phosphoribosyl)imidazole-4-carboxamide → 5-Amino-1-(5-Phospho-D-ribosyl)imidazole-4-carboxamide + D-erythro-1-(Imidazol-4-yl)glycerol 3-phosphate + L-Glutamate + H+ in the cytosol. Imidazole-glycerol-3-phosphate synthase (EC 4.1.3.-), encoded by WP_064121112.1 and WP_064121114.1.
- D-erythro-1-(Imidazol-4-yl)glycerol 3-phosphate → H2O + 3-(Imidazol-4-yl)-2-oxopropyl phosphate in the cytosol. Imidazoleglycerol-phosphate dehydratase (EC 4.2.1.19), encoded by WP_064121111.1.
- L-Glutamate + 3-(Imidazol-4-yl)-2-oxopropyl phosphate → 2-Oxoglutarate + L-Histidinol phosphate in the cytosol. Histidinol-phosphate transaminase (EC 2.6.1.9), encoded by WP_064121121.1 or WP_064121680.1 or WP_064124163.1.
- H2O + L-Histidinol phosphate → L-Histidinol + Phosphate in the cytosol. Histidinol-phosphatase (EC 3.1.3.15), encoded by WP_064121585.1 or WP_064123155.1.
- H2O + L-Histidinol + 2 NAD+ → 3 H+ + L-Histidine + 2 NADH in the cytosol. Histidinol dehydrogenase (EC 1.1.1.23), encoded by WP_064122468.1.